Organism: Daucus carota subsp. Sativus
Source: CarrotCyc enzyme list, placed on PMN pathways by enzyme name (computationally predicted pathway/genome database)

Steps:
1. a tetrahydrofolate + ATP + formate <=> an N10-formyltetrahydrofolate + ADP + phosphate (EC 6.3.4.3)
   enzyme: formate:tetrahydropteroylpolyglutamate ligase, encoded by DCAR_024372, DCAR_026904, DCAR_017261
2. an N10-formyltetrahydrofolate + L-glutamate + ATP => an N10-formyltetrahydrofolate + ADP + phosphate (EC 6.3.2.17)
   enzyme: 10-formyl-tetrahydrofolylpolyglutamate synthetase, encoded by DCAR_024867, DCAR_020536
3. L-serine + a tetrahydrofolate <=> glycine + a 5,10-methylenetetrahydrofolate + H2O (EC 2.1.2.1)
   enzyme: 5,10-methylenetetrahydrofolate:glycine hydroxymethyltransferase, encoded by DCAR_030804, DCAR_005484, DCAR_004443, DCAR_000791, DCAR_003457, DCAR_001825, DCAR_012841, DCAR_032299, DCAR_024533, DCAR_025864, DCAR_021692
4. a 5,10-methylenetetrahydrofolate + L-glutamate + ATP => a 5,10-methylenetetrahydrofolate + ADP + phosphate (EC 6.3.2.17)
   no enzyme is linked to this step in the database
5. a tetrahydrofolate + L-glutamate + ATP => a tetrahydrofolate + ADP + phosphate (EC 6.3.2.17)
   enzyme: folylpoly-alpha-glutamate synthetase, encoded by DCAR_024867, DCAR_020536

Genes (16): DCAR_024372, DCAR_026904, DCAR_017261, DCAR_024867, DCAR_020536, DCAR_030804, DCAR_005484, DCAR_004443, DCAR_000791, DCAR_003457, DCAR_001825, DCAR_012841, DCAR_032299, DCAR_024533, DCAR_025864, DCAR_021692

The pathway described above is: folate polyglutamylation

Identifier: PWY-2161
Pathway class: Folate Biosynthesis
Evidence in the reference record: experimental

Summary (from the reference record of this pathway):
General background: Folates act as carriers of one-carbon units in bacterial, mammalian and plant tissues and have been found central to the biosynthesis of various elemental compounds, including glycine, methionine, formylmethionine, thymidylate, pantothenate and purine nucleotides [PMID 11337394]. Polyglutamylation of folates up to seven glutamates appears to be crucial since the turnover rate of those compounds is markedly increased [PMID 9190084] and meets the high demands for folates as observed in plants [PMID 11960743]. The turnover of polyglutamylated folates is realized in various pathways (see folate polyglutamylation II) ensuring the recycling and interconversion of those at high costs produced metabolites. The broad variety of folates biosynthesized in tetrahydrofolate biosynthesis II or folate transformations II form the substrates for the polyglutamylation (this pathway) and the pathway transforming the various folate species (see folate transformations I). About the pathway: Polyglutamylation probably takes place after the reduction step of dihydrofoalate to tetrahydrofolate inclusive the subsequent conversion of related derivatives. The addition of glutamate residues to folate occurs via γ-carboxy-links that represent a specific bond which cannot be cleaved by peptidases or proteases specific for α-carboxyl-linked peptide bonds and require the catalytic specificity of gamma-glutamyl hydrolase. The serine hydroxymethyltransferase converts 5,10-methylene-THF to tetrahydrofolate and possesses also a second catalytic activity converting 5,10-methenyl-tetrahydrofolate to 5-formyl-tetrahydrofolate in the presence of glycine [PMID 2201683] [PMID 1536856]. In the next reaction(s) folylpolyglutamate synthase catalyzes the stepwise formation of polyglutamates from various folates [PMID 11752472] which range from terahydrofolate polyglutamates over N10formyl-tetrahydrofolates to 5,10-methylene-tetrahydrofolates. The intermediary step of the reversible formation of N10formyl-tetrahydrofolate from tetrahydrofolate is carried out by formate-tetrahydrofolate ligase (syn. 10-formyl-THF synthetase) which has been demonstrated to possess a monofunctional activity in plants in contrast to the trifunctional complex in other eucaryotes [PMID 1644815] [PMID 12668769].
